Carbohydrate-active enzymes of one genome, by CAZy family (locus or protein name [GenBank protein]).
Glycoside Hydrolases (GH) in 35 proteins; GlycosylTransferases (GT) in 28 proteins; Polysaccharide Lyases (PL) in 2 proteins; Carbohydrate Esterases (CE) in 7 proteins; Auxiliary Activitys (AA) in 1 proteins; Carbohydrate-Binding Modules (CBM) in 14 proteins

GH1
  NMK97_10110 (BglA) [UTQ10047.1]
  NMK97_06360 (LacG) [UTQ09492.1]
  NMK97_01665 [UTQ08829.1]
GH4
  NMK97_20145 (LicH) [UTQ08414.1]
  NMK97_15545 (MelA) [UTQ07744.1]
GH5+CBM3
  NMK97_09485 [UTQ09957.1]
GH11
  NMK97_19205 (XynA) [UTQ08280.1]
GH13
  NMK97_16320 [UTQ07850.1]
  NMK97_04140 (TreC) [UTQ09187.1]
GH13+CBM26
  NMK97_01510 [UTQ08811.1]
GH16
  NMK97_20365 [UTQ08443.1]
GH18
  NMK97_07190 [UTQ09616.1]
GH23
  NMK97_06050 [UTQ09446.1]
  NMK97_16095 [UTQ07808.1]
  NMK97_09860 [UTQ10012.1]
GH26
  NMK97_20230 [UTQ08422.1]
GH30
  NMK97_10105 [UTQ10046.1]
  NMK97_09505 [UTQ09960.1]
GH32
  NMK97_18150 [UTQ08124.1]
  NMK97_21135 [UTQ08556.1]
GH43
  NMK97_14910 [UTQ07643.1]
GH43+CBM6
  NMK97_09510 [UTQ09961.1]
GH46
  NMK97_17035 (CsN) [UTQ07953.1]
GH51
  NMK97_14865 [UTQ07639.1]
  NMK97_14760 [UTQ07627.1]
GH53
  NMK97_06330 [UTQ09486.1]
GH68
  NMK97_21130 [UTQ08555.1]
GH73
  NMK97_13885 [UTQ07490.1]
  NMK97_18765 [UTQ08214.1]
GH126
  NMK97_02120 [UTQ08889.1]
GHnc
  NMK97_06645 [UTQ09533.1]
  NMK97_01200 [UTQ08768.1]
  NMK97_11485 [UTQ07131.1]
GT1
  NMK97_06420 [UTQ09502.1]
  NMK97_10015 [UTQ10031.1]
  NMK97_02885 [UTQ09002.1]
GT2
  NMK97_19865 [UTQ08381.1]
  NMK97_10235 [UTQ10065.1]
  NMK97_06895 [UTQ09571.1]
  NMK97_03950 [UTQ09162.1]
  NMK97_18040 [UTQ08110.1]
  NMK97_18050 [UTQ08111.1]
  NMK97_01170 [UTQ08764.1]
GT4
  NMK97_11770 (BshA) [UTQ07177.1]
  NMK97_18060 [UTQ08113.1]
  NMK97_18070 [UTQ08114.1]
  NMK97_18660 [UTQ08202.1]
GT8
  NMK97_20100 [UTQ08408.1]
GT26
  NMK97_18755 [UTQ08213.1]
GT28
  NMK97_07970 (MurG) [UTQ09726.1]
  NMK97_10470 [UTQ06945.1]
GT51
  NMK97_19625 [UTQ08345.1]
  NMK97_11700 [UTQ07167.1]
  NMK97_16440 [UTQ07868.1]
GT119
  NMK97_07965 (SpovE) [UTQ09725.1]
  NMK97_19160 (FtsW) [UTQ08275.1]
  NMK97_07785 [UTQ09700.1]
GT122
  NMK97_18055 [UTQ08112.1]
GTnc
  NMK97_03920 [UTQ09156.1]
  NMK97_03910 [UTQ09155.1]
  NMK97_19835 [UTQ08378.1]
PL1
  NMK97_20480 [UTQ08463.1]
PL9
  NMK97_18500 [UTQ08175.1]
CE4
  NMK97_05150 [UTQ09313.1]
  NMK97_13560 [UTQ07439.1]
  NMK97_04250 (PdaA) [UTQ09203.1]
CE7
  NMK97_01580 (CaH) [UTQ08819.1]
CE9
  NMK97_18345 (NagA) [UTQ08153.1]
CE14
  NMK97_11775 (Bshb1) [UTQ07178.1]
CEnc
  NMK97_13625 [UTQ07445.1]
AA10
  NMK97_09215 [UTQ09914.1]
CBM50
  NMK97_06510 [UTQ09513.1]
  NMK97_14390 (SafA) [UTQ07574.1]
  NMK97_14535 [UTQ07593.1]
  NMK97_07185 [UTQ09615.1]
  NMK97_07320 [UTQ10126.1]
  NMK97_06720 [UTQ09544.1]
  NMK97_07180 (YkvP) [UTQ09614.1]
CBM50+CBM50
  NMK97_05045 [UTQ09296.1]
CBM50+CBM50+CBM50+CBM50+CBM50
  NMK97_05020 [UTQ10106.1]
CBM50+CBM50+GH18
  NMK97_21470 [UTQ10221.1]
  NMK97_06945 [UTQ09579.1]

Together, these records describe Bacillus amyloliquefaciens KNU-28.